AGORA2 Paeniclostridium sordellii AF05 25: Fatty acid synthesis
Organism: Paeniclostridium sordellii AF05 25
82 reactions and 8 genes.
Reactions are grouped by the subsystem they have in other AGORA2 strains.

reaction | equation | compartment | EC | gene rule | PMID
3-oxoacyl-[acyl-carrier-protein] synthase (n-C10:0) | H+ + Malonyl-[acyl-carrier protein] + Octanoyl-ACP (n-C8:0ACP) → 3-Oxodecanoyl-[acyl-carrier protein] + acyl carrier protein + CO2 | cytoplasm | 2.3.1.41 | Paeniclostridium_sordellii_AF05_25__.RAST.CDS.46 and Paeniclostridium_sordellii_AF05_25__.RAST.CDS.41 | -
3-oxoacyl-[acyl-carrier-protein] reductase (n-C10:0) | 3-Oxodecanoyl-[acyl-carrier protein] + H+ + NADPH ⇌ (R)-3-Hydroxydecanoyl-[acyl-carrier protein] + NADP+ | cytoplasm | 1.1.1.100 | Paeniclostridium_sordellii_AF05_25__.RAST.CDS.1641 or Paeniclostridium_sordellii_AF05_25__.RAST.CDS.43 or Paeniclostridium_sordellii_AF05_25__.RAST.CDS.1980 or Paeniclostridium_sordellii_AF05_25__.RAST.CDS.2585 or Paeniclostridium_sordellii_AF05_25__.RAST.CDS.2274 or Paeniclostridium_sordellii_AF05_25__.RAST.CDS.878 | -
10-methyl-undecanoyl-ACPmalonyl-[acyl-carrier-protein] C-acyltransferase (decarboxylating) | 10-methyl-undecanoyl-ACP + H+ + Malonyl-[acyl-carrier protein] → 12-methyl-3-oxo-tridecanoyl-ACP + acyl carrier protein + CO2 | cytoplasm | 2.3.1.41 | Paeniclostridium_sordellii_AF05_25__.RAST.CDS.46 and Paeniclostridium_sordellii_AF05_25__.RAST.CDS.41 | -
12-methyl-3-oxo-tridecanoyl-ACPNADP+ oxidoreductase | 12-methyl-3-oxo-tridecanoyl-ACP + H+ + NADPH ⇌ 12-methyl-3-hydroxy-tridecanoyl-ACP + NADP+ | cytoplasm | 1.1.1.100 | Paeniclostridium_sordellii_AF05_25__.RAST.CDS.2585 or Paeniclostridium_sordellii_AF05_25__.RAST.CDS.1980 or Paeniclostridium_sordellii_AF05_25__.RAST.CDS.43 or Paeniclostridium_sordellii_AF05_25__.RAST.CDS.1641 or Paeniclostridium_sordellii_AF05_25__.RAST.CDS.2274 or Paeniclostridium_sordellii_AF05_25__.RAST.CDS.878 | -
3-oxoacyl-[acyl-carrier-protein] synthase (n-C12:0) | Decanoyl-ACP (n-C10:0ACP) + H+ + Malonyl-[acyl-carrier protein] → 3-Oxododecanoyl-[acyl-carrier protein] + acyl carrier protein + CO2 | cytoplasm | 2.3.1.41 | Paeniclostridium_sordellii_AF05_25__.RAST.CDS.46 and Paeniclostridium_sordellii_AF05_25__.RAST.CDS.41 | -
3-oxoacyl-[acyl-carrier-protein] reductase (n-C12:0) | 3-Oxododecanoyl-[acyl-carrier protein] + H+ + NADPH ⇌ (R)-3-Hydroxydodecanoyl-[acyl-carrier protein] + NADP+ | cytoplasm | 1.1.1.100 | Paeniclostridium_sordellii_AF05_25__.RAST.CDS.878 or Paeniclostridium_sordellii_AF05_25__.RAST.CDS.2274 or Paeniclostridium_sordellii_AF05_25__.RAST.CDS.1980 or Paeniclostridium_sordellii_AF05_25__.RAST.CDS.2585 or Paeniclostridium_sordellii_AF05_25__.RAST.CDS.43 or Paeniclostridium_sordellii_AF05_25__.RAST.CDS.1641 | -
12-methyl-tridecanoyl-ACPmalonyl-[acyl-carrier-protein] C-acyltransferase (decarboxylating) | 12-methyl-tridecanoyl-ACP + H+ + Malonyl-[acyl-carrier protein] → 14-methyl-3-oxo-pentadecanoyl-ACP + acyl carrier protein + CO2 | cytoplasm | 2.3.1.41 | Paeniclostridium_sordellii_AF05_25__.RAST.CDS.46 and Paeniclostridium_sordellii_AF05_25__.RAST.CDS.41 | -
14-methyl-3-oxo-pentadecanoyl-ACPNADP+ oxidoreductase | 14-methyl-3-oxo-pentadecanoyl-ACP + H+ + NADPH ⇌ 14-methyl-3-hydroxy-pentadecanoyl-ACP + NADP+ | cytoplasm | 1.1.1.100 | Paeniclostridium_sordellii_AF05_25__.RAST.CDS.43 or Paeniclostridium_sordellii_AF05_25__.RAST.CDS.1641 or Paeniclostridium_sordellii_AF05_25__.RAST.CDS.1980 or Paeniclostridium_sordellii_AF05_25__.RAST.CDS.2585 or Paeniclostridium_sordellii_AF05_25__.RAST.CDS.2274 or Paeniclostridium_sordellii_AF05_25__.RAST.CDS.878 | -
3-oxoacyl-[acyl-carrier-protein] synthase (n-C14:0) | Dodecanoyl-ACP (n-C12:0ACP) + H+ + Malonyl-[acyl-carrier protein] → 3-Oxotetradecanoyl-[acyl-carrier protein] + acyl carrier protein + CO2 | cytoplasm | 2.3.1.41 | Paeniclostridium_sordellii_AF05_25__.RAST.CDS.46 and Paeniclostridium_sordellii_AF05_25__.RAST.CDS.41 | -
3-oxoacyl-[acyl-carrier-protein] reductase (n-C14:0) | 3-Oxotetradecanoyl-[acyl-carrier protein] + H+ + NADPH ⇌ (R)-3-Hydroxytetradecanoyl-[acyl-carrier protein] + NADP+ | cytoplasm | 1.1.1.100 | Paeniclostridium_sordellii_AF05_25__.RAST.CDS.2274 or Paeniclostridium_sordellii_AF05_25__.RAST.CDS.2585 or Paeniclostridium_sordellii_AF05_25__.RAST.CDS.1980 or Paeniclostridium_sordellii_AF05_25__.RAST.CDS.1641 or Paeniclostridium_sordellii_AF05_25__.RAST.CDS.43 or Paeniclostridium_sordellii_AF05_25__.RAST.CDS.878 | -
3-oxoacyl-[acyl-carrier-protein] synthase (n-C16:0) | H+ + Malonyl-[acyl-carrier protein] + Myristoyl-ACP (n-C14:0ACP) → 3-Oxohexadecanoyl-[acyl-carrier protein] + acyl carrier protein + CO2 | cytoplasm | 2.3.1.41 | Paeniclostridium_sordellii_AF05_25__.RAST.CDS.41 and Paeniclostridium_sordellii_AF05_25__.RAST.CDS.46 | -
3-oxoacyl-[acyl-carrier-protein] reductase (n-C16:0) | 3-Oxohexadecanoyl-[acyl-carrier protein] + H+ + NADPH ⇌ R-3-hydroxypalmitoyl-[acyl-carrier protein] + NADP+ | cytoplasm | 1.1.1.100 | Paeniclostridium_sordellii_AF05_25__.RAST.CDS.43 or Paeniclostridium_sordellii_AF05_25__.RAST.CDS.1641 or Paeniclostridium_sordellii_AF05_25__.RAST.CDS.2585 or Paeniclostridium_sordellii_AF05_25__.RAST.CDS.1980 or Paeniclostridium_sordellii_AF05_25__.RAST.CDS.2274 or Paeniclostridium_sordellii_AF05_25__.RAST.CDS.878 | -
3-oxoacyl-[acyl-carrier-protein] synthase (n-C18:0) | H+ + Malonyl-[acyl-carrier protein] + Palmitoyl-ACP (n-C16:0ACP) → 3-Oxooctadecanoyl-[acyl-carrier protein] + acyl carrier protein + CO2 | cytoplasm | 2.3.1.41 | Paeniclostridium_sordellii_AF05_25__.RAST.CDS.46 and Paeniclostridium_sordellii_AF05_25__.RAST.CDS.41 | -
3-oxoacyl-[acyl-carrier-protein] reductase (n-C18:0) | 3-Oxooctadecanoyl-[acyl-carrier protein] + H+ + NADPH ⇌ (R)-3-Hydroxyoctadecanoyl-[acyl-carrier protein] + NADP+ | cytoplasm | 1.1.1.100 | Paeniclostridium_sordellii_AF05_25__.RAST.CDS.2585 or Paeniclostridium_sordellii_AF05_25__.RAST.CDS.1980 or Paeniclostridium_sordellii_AF05_25__.RAST.CDS.1641 or Paeniclostridium_sordellii_AF05_25__.RAST.CDS.43 or Paeniclostridium_sordellii_AF05_25__.RAST.CDS.2274 or Paeniclostridium_sordellii_AF05_25__.RAST.CDS.878 | -
2-methylpropionyl-ACPmalonyl-[acyl-carrier-protein] C-acyltransferase (decarboxylating) | 2-methylpropionyl-ACP,isobutyryl-ACP + H+ + Malonyl-[acyl-carrier protein] → 4-methyl-3-oxo-pentanoyl-ACP + acyl carrier protein + CO2 | cytoplasm | 2.3.1.41 | Paeniclostridium_sordellii_AF05_25__.RAST.CDS.46 and Paeniclostridium_sordellii_AF05_25__.RAST.CDS.41 | -
4-methyl-3-oxo-pentanoyl-ACPNADP+ oxidoreductase | 4-methyl-3-oxo-pentanoyl-ACP + H+ + NADPH ⇌ 4-methyl-3-hydroxy-pentanoyl-ACP + NADP+ | cytoplasm | 1.1.1.100 | Paeniclostridium_sordellii_AF05_25__.RAST.CDS.1641 or Paeniclostridium_sordellii_AF05_25__.RAST.CDS.43 or Paeniclostridium_sordellii_AF05_25__.RAST.CDS.1980 or Paeniclostridium_sordellii_AF05_25__.RAST.CDS.2585 or Paeniclostridium_sordellii_AF05_25__.RAST.CDS.2274 or Paeniclostridium_sordellii_AF05_25__.RAST.CDS.878 | -
3-methylbutanoyl-ACPmalonyl-[acyl-carrier-protein] C-acyltransferase (decarboxylating) | 3-methylbutanoyl-ACP,isovaleryl-ACP + H+ + Malonyl-[acyl-carrier protein] → 5-methyl-3-oxo-hexanoyl-ACP + acyl carrier protein + CO2 | cytoplasm | 2.3.1.41 | Paeniclostridium_sordellii_AF05_25__.RAST.CDS.46 and Paeniclostridium_sordellii_AF05_25__.RAST.CDS.41 | -
5-methyl-3-oxo-hexanoyl-ACPNADP+ oxidoreductase | 5-methyl-3-oxo-hexanoyl-ACP + H+ + NADPH ⇌ 5-methyl-3-hydroxy-hexanoyl-ACP + NADP+ | cytoplasm | 1.1.1.100 | Paeniclostridium_sordellii_AF05_25__.RAST.CDS.1641 or Paeniclostridium_sordellii_AF05_25__.RAST.CDS.43 or Paeniclostridium_sordellii_AF05_25__.RAST.CDS.1980 or Paeniclostridium_sordellii_AF05_25__.RAST.CDS.2585 or Paeniclostridium_sordellii_AF05_25__.RAST.CDS.2274 or Paeniclostridium_sordellii_AF05_25__.RAST.CDS.878 | -
5-methyl-3-hydroxy-hexanoyl-ACP hydro-lyase | 5-methyl-3-hydroxy-hexanoyl-ACP → 5-methyl-trans-hex-2-enoyl-ACP + H2O | cytoplasm | 4.2.1.59 | - | -
5mthex2eACP[c][e]:nad[c]P+ oxidoreductase (A-specific) | 5-methyl-trans-hex-2-enoyl-ACP + H+ + NADPH → 5-methyl-hexanoyl-ACP + NADP+ | cytoplasm | 1.3.1.10 | - | -
5-methyl-hexanoyl-ACPmalonyl-[acyl-carrier-protein] C-acyltransferase (decarboxylating) | 5-methyl-hexanoyl-ACP + H+ + Malonyl-[acyl-carrier protein] → 7-methyl-3-oxo-octanoyl-ACP + acyl carrier protein + CO2 | cytoplasm | 2.3.1.41 | Paeniclostridium_sordellii_AF05_25__.RAST.CDS.41 and Paeniclostridium_sordellii_AF05_25__.RAST.CDS.46 | -
7-methyl-3-oxo-octanoyl-ACPNADP+ oxidoreductase | 7-methyl-3-oxo-octanoyl-ACP + H+ + NADPH ⇌ 7-methyl-3-hydroxy-octanoyl-ACP + NADP+ | cytoplasm | 1.1.1.100 | Paeniclostridium_sordellii_AF05_25__.RAST.CDS.878 or Paeniclostridium_sordellii_AF05_25__.RAST.CDS.1641 or Paeniclostridium_sordellii_AF05_25__.RAST.CDS.43 or Paeniclostridium_sordellii_AF05_25__.RAST.CDS.1980 or Paeniclostridium_sordellii_AF05_25__.RAST.CDS.2585 or Paeniclostridium_sordellii_AF05_25__.RAST.CDS.2274 | -
7-methyl-3-hydroxy-octanoyl-ACP hydro-lyase | 7-methyl-3-hydroxy-octanoyl-ACP → 7-methyl-trans-oct-2-enoyl-ACP + H2O | cytoplasm | 4.2.1.59 | - | -
7mtoct2eACP[c][e]:nad[c]P+ oxidoreductase (A-specific) | 7-methyl-trans-oct-2-enoyl-ACP + H+ + NADPH → 7-methyl-octanoyl-ACP + NADP+ | cytoplasm | 1.3.1.10 | - | -
7-methyl-octanoyl-ACPmalonyl-[acyl-carrier-protein] C-acyltransferase (decarboxylating) | 7-methyl-octanoyl-ACP + H+ + Malonyl-[acyl-carrier protein] → 9-methyl-3-oxo-decanoyl-ACP + acyl carrier protein + CO2 | cytoplasm | 2.3.1.41 | Paeniclostridium_sordellii_AF05_25__.RAST.CDS.46 and Paeniclostridium_sordellii_AF05_25__.RAST.CDS.41 | -
9-methyl-3-oxo-decanoyl-ACPNADP+ oxidoreductase | 9-methyl-3-oxo-decanoyl-ACP + H+ + NADPH ⇌ 9-methyl-3-hydroxy-decanoyl-ACP + NADP+ | cytoplasm | 1.1.1.100 | Paeniclostridium_sordellii_AF05_25__.RAST.CDS.878 or Paeniclostridium_sordellii_AF05_25__.RAST.CDS.2585 or Paeniclostridium_sordellii_AF05_25__.RAST.CDS.1980 or Paeniclostridium_sordellii_AF05_25__.RAST.CDS.1641 or Paeniclostridium_sordellii_AF05_25__.RAST.CDS.43 or Paeniclostridium_sordellii_AF05_25__.RAST.CDS.2274 | -
9-methyl-3-hydroxy-decanoyl-ACP hydro-lyase | 9-methyl-3-hydroxy-decanoyl-ACP → 9-methyl-trans-dec-2-enoyl-ACP + H2O | cytoplasm | 4.2.1.59 | - | -
9-methyl-trans-dec-2-enoyl-ACPNAD+ oxidoreductase (A-specific) | 9-methyl-trans-dec-2-enoyl-ACP + H+ + NADH → 9-methyl-decanoyl-ACP + NAD+ | cytoplasm | 1.3.1.9 | - | -
9-methyl-decanoyl-ACPmalonyl-[acyl-carrier-protein] C-acyltransferase (decarboxylating) | 9-methyl-decanoyl-ACP + H+ + Malonyl-[acyl-carrier protein] → 11-methyl-3-oxo-dodecanoyl-ACP + acyl carrier protein + CO2 | cytoplasm | 2.3.1.41 | Paeniclostridium_sordellii_AF05_25__.RAST.CDS.46 and Paeniclostridium_sordellii_AF05_25__.RAST.CDS.41 | -
11-methyl-3-oxo-dodecanoyl-ACPNADP+ oxidoreductase | 11-methyl-3-oxo-dodecanoyl-ACP + H+ + NADPH ⇌ 11-methyl-3-hydroxy-dodecanoyl-ACP + NADP+ | cytoplasm | 1.1.1.100 | Paeniclostridium_sordellii_AF05_25__.RAST.CDS.2274 or Paeniclostridium_sordellii_AF05_25__.RAST.CDS.1980 or Paeniclostridium_sordellii_AF05_25__.RAST.CDS.2585 or Paeniclostridium_sordellii_AF05_25__.RAST.CDS.43 or Paeniclostridium_sordellii_AF05_25__.RAST.CDS.1641 or Paeniclostridium_sordellii_AF05_25__.RAST.CDS.878 | -
11-methyl-3-hydroxy-dodecanoyl-ACP hydro-lyase | 11-methyl-3-hydroxy-dodecanoyl-ACP → 11-methyl-trans-dodec-2-enoyl-ACP + H2O | cytoplasm | 4.2.1.59 | - | -
11-methyl-trans-dodec-2-enoyl-ACPNAD+ oxidoreductase (A-specific) | 11-methyl-trans-dodec-2-enoyl-ACP + H+ + NADH → 11-methyl-dodecanoyl-ACP + NAD+ | cytoplasm | 1.3.1.9 | - | -
11-methyl-dodecanoyl-ACPmalonyl-[acyl-carrier-protein] C-acyltransferase (decarboxylating) | 11-methyl-dodecanoyl-ACP + H+ + Malonyl-[acyl-carrier protein] → 13-methyl-3-oxo-tetra-decanoyl-ACP + acyl carrier protein + CO2 | cytoplasm | 2.3.1.41 | Paeniclostridium_sordellii_AF05_25__.RAST.CDS.46 and Paeniclostridium_sordellii_AF05_25__.RAST.CDS.41 | -
13-methyl-3-oxo-tetra-decanoyl-ACPNADP+ oxidoreductase | 13-methyl-3-oxo-tetra-decanoyl-ACP + H+ + NADPH ⇌ 13-methyl-3-hydroxy-tetra-decanoyl-ACP + NADP+ | cytoplasm | 1.1.1.100 | Paeniclostridium_sordellii_AF05_25__.RAST.CDS.878 or Paeniclostridium_sordellii_AF05_25__.RAST.CDS.43 or Paeniclostridium_sordellii_AF05_25__.RAST.CDS.1641 or Paeniclostridium_sordellii_AF05_25__.RAST.CDS.2585 or Paeniclostridium_sordellii_AF05_25__.RAST.CDS.1980 or Paeniclostridium_sordellii_AF05_25__.RAST.CDS.2274 | -
13-methyl-3-hydroxy-tetra-decanoyl-ACP hydro-lyase | 13-methyl-3-hydroxy-tetra-decanoyl-ACP → 13-methyl-trans-tetra-dec-2-enoyl-ACP + H2O | cytoplasm | 4.2.1.59 | - | -
13-methyl-trans-tetra-dec-2-enoyl-ACPNAD+ oxidoreductase (A-specific) | 13-methyl-trans-tetra-dec-2-enoyl-ACP + H+ + NADH → 13-methyl-tetra-decanoyl-ACP + NAD+ | cytoplasm | 1.3.1.9 | - | -
13-methyl-tetra-decanoyl-ACPmalonyl-[acyl-carrier-protein] C-acyltransferase (decarboxylating) | 13-methyl-tetra-decanoyl-ACP + H+ + Malonyl-[acyl-carrier protein] → 15-methyl-3-oxo-hexa-decanoyl-ACP + acyl carrier protein + CO2 | cytoplasm | 2.3.1.41 | Paeniclostridium_sordellii_AF05_25__.RAST.CDS.46 and Paeniclostridium_sordellii_AF05_25__.RAST.CDS.41 | -
15-methyl-3-oxo-hexa-decanoyl-ACPNADP+ oxidoreductase | 15-methyl-3-oxo-hexa-decanoyl-ACP + H+ + NADPH ⇌ 15-methyl-3-hydroxy-hexa-decanoyl-ACP + NADP+ | cytoplasm | 1.1.1.100 | Paeniclostridium_sordellii_AF05_25__.RAST.CDS.1980 or Paeniclostridium_sordellii_AF05_25__.RAST.CDS.2585 or Paeniclostridium_sordellii_AF05_25__.RAST.CDS.1641 or Paeniclostridium_sordellii_AF05_25__.RAST.CDS.43 or Paeniclostridium_sordellii_AF05_25__.RAST.CDS.2274 or Paeniclostridium_sordellii_AF05_25__.RAST.CDS.878 | -
15-methyl-3-hydroxy-hexa-decanoyl-ACP hydro-lyase | 15-methyl-3-hydroxy-hexa-decanoyl-ACP → 15-methyl-trans-hexa-dec-2-enoyl-ACP + H2O | cytoplasm | 4.2.1.59 | - | -
15mtpalm2eACP[c][e]:nad[c]P+ oxidoreductase (A-specific) | 15-methyl-trans-hexa-dec-2-enoyl-ACP + H+ + NADPH → 15-methyl-hexa-decanoyl-ACP + NADP+ | cytoplasm | 1.3.1.10 | - | -
4-methyl-3-oxo-hexanoyl-ACPmalonyl-[acyl-carrier-protein] C-acyltransferase (decarboxylating) | 2-methylbutanoyl-ACP,2-methylbutyryl-ACP + H+ + Malonyl-[acyl-carrier protein] → 4-methyl-3-oxo-hexanoyl-ACP + acyl carrier protein + CO2 | cytoplasm | 2.3.1.41 | Paeniclostridium_sordellii_AF05_25__.RAST.CDS.46 and Paeniclostridium_sordellii_AF05_25__.RAST.CDS.41 | -
4-methyl-3-oxo-hexanoyl-ACPNADP+ oxidoreductase | 4-methyl-3-oxo-hexanoyl-ACP + H+ + NADPH ⇌ 4-methyl-3-hydroxy-hexanoyl-ACP + NADP+ | cytoplasm | 1.1.1.100 | Paeniclostridium_sordellii_AF05_25__.RAST.CDS.878 or Paeniclostridium_sordellii_AF05_25__.RAST.CDS.1641 or Paeniclostridium_sordellii_AF05_25__.RAST.CDS.43 or Paeniclostridium_sordellii_AF05_25__.RAST.CDS.2585 or Paeniclostridium_sordellii_AF05_25__.RAST.CDS.1980 or Paeniclostridium_sordellii_AF05_25__.RAST.CDS.2274 | -
4-methyl-3-hydroxy-hexanoyl-ACP hydro-lyase | 4-methyl-3-hydroxy-hexanoyl-ACP → 4-methyl-trans-hex-2-enoyl-ACP + H2O | cytoplasm | 4.2.1.59 | - | -
4mthex2eACP[c][e]:nad[c]P+ oxidoreductase (A-specific) | 4-methyl-trans-hex-2-enoyl-ACP + H+ + NADPH → 4-methyl-hexanoyl-ACP + NADP+ | cytoplasm | 1.3.1.10 | - | -
4-methyl-hexanoyl-ACPmalonyl-[acyl-carrier-protein] C-acyltransferase (decarboxylating) | 4-methyl-hexanoyl-ACP + H+ + Malonyl-[acyl-carrier protein] → 6-methyl-3-oxo-octanoyl-ACP + acyl carrier protein + CO2 | cytoplasm | 2.3.1.41 | Paeniclostridium_sordellii_AF05_25__.RAST.CDS.46 and Paeniclostridium_sordellii_AF05_25__.RAST.CDS.41 | -
6-methyl-3-oxo-octanoyl-ACPNADP+ oxidoreductase | 6-methyl-3-oxo-octanoyl-ACP + H+ + NADPH ⇌ 6-methyl-3-hydroxy-octanoyl-ACP + NADP+ | cytoplasm | 1.1.1.100 | Paeniclostridium_sordellii_AF05_25__.RAST.CDS.2274 or Paeniclostridium_sordellii_AF05_25__.RAST.CDS.1641 or Paeniclostridium_sordellii_AF05_25__.RAST.CDS.43 or Paeniclostridium_sordellii_AF05_25__.RAST.CDS.2585 or Paeniclostridium_sordellii_AF05_25__.RAST.CDS.1980 or Paeniclostridium_sordellii_AF05_25__.RAST.CDS.878 | -
6-methyl-3-hydroxy-octanoyl-ACP hydro-lyase | 6-methyl-3-hydroxy-octanoyl-ACP → 6-methyl-trans-oct-2-enoyl-ACP + H2O | cytoplasm | 4.2.1.59 | - | -
6-methyl-trans-oct-2-enoyl-ACPNAD+ oxidoreductase (A-specific) | 6-methyl-trans-oct-2-enoyl-ACP + H+ + NADH → 6-methyl-octanoyl-ACP + NAD+ | cytoplasm | 1.3.1.9 | - | -
6-methyl-octanoyl-ACPmalonyl-[acyl-carrier-protein] C-acyltransferase (decarboxylating) | 6-methyl-octanoyl-ACP + H+ + Malonyl-[acyl-carrier protein] → 8-methyl-3-oxo-decanoyl-ACP + acyl carrier protein + CO2 | cytoplasm | 2.3.1.41 | Paeniclostridium_sordellii_AF05_25__.RAST.CDS.46 and Paeniclostridium_sordellii_AF05_25__.RAST.CDS.41 | -
8-methyl-3-oxo-decanoyl-ACPNADP+ oxidoreductase | 8-methyl-3-oxo-decanoyl-ACP + H+ + NADPH ⇌ 8-methyl-3-hydroxy-decanoyl-ACP + NADP+ | cytoplasm | 1.1.1.100 | Paeniclostridium_sordellii_AF05_25__.RAST.CDS.2274 or Paeniclostridium_sordellii_AF05_25__.RAST.CDS.2585 or Paeniclostridium_sordellii_AF05_25__.RAST.CDS.1980 or Paeniclostridium_sordellii_AF05_25__.RAST.CDS.1641 or Paeniclostridium_sordellii_AF05_25__.RAST.CDS.43 or Paeniclostridium_sordellii_AF05_25__.RAST.CDS.878 | -
8-methyl-3-hydroxy-decanoyl-ACP hydro-lyase | 8-methyl-3-hydroxy-decanoyl-ACP → 8-methyl-trans-dec-2-enoyl-ACP + H2O | cytoplasm | 4.2.1.59 | - | -
8-methyl-trans-dec-2-enoyl-ACPNAD+ oxidoreductase (A-specific) | 8-methyl-trans-dec-2-enoyl-ACP + H+ + NADH → 8-methyl-decanoyl-ACP + NAD+ | cytoplasm | 1.3.1.9 | - | -
8-methyl-decanoyl-ACPmalonyl-[acyl-carrier-protein] C-acyltransferase (decarboxylating) | 8-methyl-decanoyl-ACP + H+ + Malonyl-[acyl-carrier protein] → 10-methyl-3-oxo-dodecanoyl-ACP + acyl carrier protein + CO2 | cytoplasm | 2.3.1.41 | Paeniclostridium_sordellii_AF05_25__.RAST.CDS.46 and Paeniclostridium_sordellii_AF05_25__.RAST.CDS.41 | -
10-methyl-3-oxo-dodecanoyl-ACPNADP+ oxidoreductase | 10-methyl-3-oxo-dodecanoyl-ACP + H+ + NADPH ⇌ 10-methyl-3-hydroxy-dodecanoyl-ACP + NADP+ | cytoplasm | 1.1.1.100 | Paeniclostridium_sordellii_AF05_25__.RAST.CDS.878 or Paeniclostridium_sordellii_AF05_25__.RAST.CDS.2585 or Paeniclostridium_sordellii_AF05_25__.RAST.CDS.1980 or Paeniclostridium_sordellii_AF05_25__.RAST.CDS.1641 or Paeniclostridium_sordellii_AF05_25__.RAST.CDS.43 or Paeniclostridium_sordellii_AF05_25__.RAST.CDS.2274 | -
10-methyl-3-hydroxy-dodecanoyl-ACP hydro-lyase | 10-methyl-3-hydroxy-dodecanoyl-ACP → 10-methyl-trans-dodec-2-enoyl-ACP + H2O | cytoplasm | 4.2.1.59 | - | -
10mtddec2eACP[c][e]:nad[c]P+ oxidoreductase (A-specific) | 10-methyl-trans-dodec-2-enoyl-ACP + H+ + NADPH → 10-methyl-dodecanoyl-ACP + NADP+ | cytoplasm | 1.3.1.10 | - | -
10-methyl-dodecanoyl-ACPmalonyl-[acyl-carrier-protein] C-acyltransferase (decarboxylating) | 10-methyl-dodecanoyl-ACP + H+ + Malonyl-[acyl-carrier protein] → 12-methyl-3-oxo-tetra-decanoyl-ACP + acyl carrier protein + CO2 | cytoplasm | 2.3.1.41 | Paeniclostridium_sordellii_AF05_25__.RAST.CDS.46 and Paeniclostridium_sordellii_AF05_25__.RAST.CDS.41 | -
12-methyl-3-oxo-tetra-decanoyl-ACPNADP+ oxidoreductase | 12-methyl-3-oxo-tetra-decanoyl-ACP + H+ + NADPH ⇌ 12-methyl-3-hydroxy-tetra-decanoyl-ACP + NADP+ | cytoplasm | 1.1.1.100 | Paeniclostridium_sordellii_AF05_25__.RAST.CDS.878 or Paeniclostridium_sordellii_AF05_25__.RAST.CDS.1980 or Paeniclostridium_sordellii_AF05_25__.RAST.CDS.2585 or Paeniclostridium_sordellii_AF05_25__.RAST.CDS.1641 or Paeniclostridium_sordellii_AF05_25__.RAST.CDS.43 or Paeniclostridium_sordellii_AF05_25__.RAST.CDS.2274 | -
12-methyl-3-hydroxy-tetra-decanoyl-ACP hydro-lyase | 12-methyl-3-hydroxy-tetra-decanoyl-ACP → 12-methyl-trans-tetra-dec-2-enoyl-ACP + H2O | cytoplasm | 4.2.1.59 | - | -
12-methyl-trans-tetra-dec-2-enoyl-ACPNAD+ oxidoreductase (A-specific) | 12-methyl-trans-tetra-dec-2-enoyl-ACP + H+ + NADH → 12-methyl-tetra-decanoyl-ACP + NAD+ | cytoplasm | 1.3.1.9 | - | -
12-methyl-tetra-decanoyl-ACPmalonyl-[acyl-carrier-protein] C-acyltransferase (decarboxylating) | 12-methyl-tetra-decanoyl-ACP + H+ + Malonyl-[acyl-carrier protein] → 14-methyl-3-oxo-hexa-decanoyl-ACP + acyl carrier protein + CO2 | cytoplasm | 2.3.1.41 | Paeniclostridium_sordellii_AF05_25__.RAST.CDS.46 and Paeniclostridium_sordellii_AF05_25__.RAST.CDS.41 | -
14-methyl-3-oxo-hexa-decanoyl-ACPNADP+ oxidoreductase | 14-methyl-3-oxo-hexa-decanoyl-ACP + H+ + NADPH ⇌ 14-methyl-3-hydroxy-hexa-decanoyl-ACP + NADP+ | cytoplasm | 1.1.1.100 | Paeniclostridium_sordellii_AF05_25__.RAST.CDS.2274 or Paeniclostridium_sordellii_AF05_25__.RAST.CDS.43 or Paeniclostridium_sordellii_AF05_25__.RAST.CDS.1641 or Paeniclostridium_sordellii_AF05_25__.RAST.CDS.2585 or Paeniclostridium_sordellii_AF05_25__.RAST.CDS.1980 or Paeniclostridium_sordellii_AF05_25__.RAST.CDS.878 | -
14-methyl-3-hydroxy-hexa-decanoyl-ACP hydro-lyase | 14-methyl-3-hydroxy-hexa-decanoyl-ACP → 14-methyl-trans-hexa-dec-2-enoyl-ACP + H2O | cytoplasm | 4.2.1.59 | - | -
14mtpalm2eACP[c][e]:nad[c]P+ oxidoreductase (A-specific) | 14-methyl-trans-hexa-dec-2-enoyl-ACP + H+ + NADPH → 14-methyl-hexa-decanoyl-ACP + NADP+ | cytoplasm | 1.3.1.10 | - | -
4-methyl-pentanoyl-ACPmalonyl-[acyl-carrier-protein] C-acyltransferase (decarboxylating) | 4-methyl-pentanoyl-ACP + H+ + Malonyl-[acyl-carrier protein] → 6-methyl-3-oxo-heptanoyl-ACP + acyl carrier protein + CO2 | cytoplasm | 2.3.1.41 | Paeniclostridium_sordellii_AF05_25__.RAST.CDS.41 and Paeniclostridium_sordellii_AF05_25__.RAST.CDS.46 | -
6-methyl-3-oxo-heptanoyl-ACPNADP+ oxidoreductase | 6-methyl-3-oxo-heptanoyl-ACP + H+ + NADPH ⇌ 6-methyl-3-hydroxy-heptanoyl-ACP + NADP+ | cytoplasm | 1.1.1.100 | Paeniclostridium_sordellii_AF05_25__.RAST.CDS.2585 or Paeniclostridium_sordellii_AF05_25__.RAST.CDS.1980 or Paeniclostridium_sordellii_AF05_25__.RAST.CDS.43 or Paeniclostridium_sordellii_AF05_25__.RAST.CDS.1641 or Paeniclostridium_sordellii_AF05_25__.RAST.CDS.2274 or Paeniclostridium_sordellii_AF05_25__.RAST.CDS.878 | -
3-oxoacyl-[acyl-carrier-protein] synthase (n-C6:0) | Butyryl-ACP (n-C4:0ACP) + H+ + Malonyl-[acyl-carrier protein] → 3-Oxohexanoyl-[acyl-carrier protein] + acyl carrier protein + CO2 | cytoplasm | 2.3.1.41 | Paeniclostridium_sordellii_AF05_25__.RAST.CDS.41 and Paeniclostridium_sordellii_AF05_25__.RAST.CDS.46 | -
3-oxoacyl-[acyl-carrier-protein] reductase (n-C6:0) | 3-Oxohexanoyl-[acyl-carrier protein] + H+ + NADPH ⇌ (R)-3-Hydroxyhexanoyl-[acyl-carrier protein] + NADP+ | cytoplasm | 1.1.1.100 | Paeniclostridium_sordellii_AF05_25__.RAST.CDS.2274 or Paeniclostridium_sordellii_AF05_25__.RAST.CDS.2585 or Paeniclostridium_sordellii_AF05_25__.RAST.CDS.1980 or Paeniclostridium_sordellii_AF05_25__.RAST.CDS.1641 or Paeniclostridium_sordellii_AF05_25__.RAST.CDS.43 or Paeniclostridium_sordellii_AF05_25__.RAST.CDS.878 | -
6-methyl-heptanoyl-ACPmalonyl-[acyl-carrier-protein] C-acyltransferase (decarboxylating) | 6-methyl-heptanoyl-ACP + H+ + Malonyl-[acyl-carrier protein] → 8-methyl-3-oxo-nonanoyl-ACP + acyl carrier protein + CO2 | cytoplasm | 2.3.1.41 | Paeniclostridium_sordellii_AF05_25__.RAST.CDS.46 and Paeniclostridium_sordellii_AF05_25__.RAST.CDS.41 | -
8-methyl-3-oxo-nonanoyl-ACPNADP+ oxidoreductase | 8-methyl-3-oxo-nonanoyl-ACP + H+ + NADPH ⇌ 8-methyl-3-hydroxy-nonanoyl-ACP + NADP+ | cytoplasm | 1.1.1.100 | Paeniclostridium_sordellii_AF05_25__.RAST.CDS.2274 or Paeniclostridium_sordellii_AF05_25__.RAST.CDS.2585 or Paeniclostridium_sordellii_AF05_25__.RAST.CDS.1980 or Paeniclostridium_sordellii_AF05_25__.RAST.CDS.1641 or Paeniclostridium_sordellii_AF05_25__.RAST.CDS.43 or Paeniclostridium_sordellii_AF05_25__.RAST.CDS.878 | -
3-oxoacyl-[acyl-carrier-protein] synthase (n-C8:0) | H+ + Hexanoyl-ACP (n-C6:0ACP) + Malonyl-[acyl-carrier protein] → 3-Oxooctanoyl-[acyl-carrier protein] + acyl carrier protein + CO2 | cytoplasm | 2.3.1.41 | Paeniclostridium_sordellii_AF05_25__.RAST.CDS.41 and Paeniclostridium_sordellii_AF05_25__.RAST.CDS.46 | -
3-oxoacyl-[acyl-carrier-protein] reductase (n-C8:0) | 3-Oxooctanoyl-[acyl-carrier protein] + H+ + NADPH ⇌ (R)-3-Hydroxyoctanoyl-[acyl-carrier protein] + NADP+ | cytoplasm | 1.1.1.100 | Paeniclostridium_sordellii_AF05_25__.RAST.CDS.2585 or Paeniclostridium_sordellii_AF05_25__.RAST.CDS.1980 or Paeniclostridium_sordellii_AF05_25__.RAST.CDS.43 or Paeniclostridium_sordellii_AF05_25__.RAST.CDS.1641 or Paeniclostridium_sordellii_AF05_25__.RAST.CDS.2274 or Paeniclostridium_sordellii_AF05_25__.RAST.CDS.878 | -
8-methyl-nonanoyl-ACPmalonyl-[acyl-carrier-protein] C-acyltransferase (decarboxylating) | 8-methyl-nonanoyl-ACP + H+ + Malonyl-[acyl-carrier protein] → 10-methyl-3-oxo-undecanoyl-ACP + acyl carrier protein + CO2 | cytoplasm | 2.3.1.41 | Paeniclostridium_sordellii_AF05_25__.RAST.CDS.46 and Paeniclostridium_sordellii_AF05_25__.RAST.CDS.41 | -
10-methyl-3-oxo-undecanoyl-ACPNADP+ oxidoreductase | 10-methyl-3-oxo-undecanoyl-ACP + H+ + NADPH ⇌ 10-methyl-3-hydroxy-undecanoyl-ACP + NADP+ | cytoplasm | 1.1.1.100 | Paeniclostridium_sordellii_AF05_25__.RAST.CDS.878 or Paeniclostridium_sordellii_AF05_25__.RAST.CDS.2585 or Paeniclostridium_sordellii_AF05_25__.RAST.CDS.1980 or Paeniclostridium_sordellii_AF05_25__.RAST.CDS.1641 or Paeniclostridium_sordellii_AF05_25__.RAST.CDS.43 or Paeniclostridium_sordellii_AF05_25__.RAST.CDS.2274 | -
3-hydroxyacyl-CoA ((R)-3-hydroxybutanoyl-CoA) | (R)-3-hydroxybutanoyl-CoA(4-) ⇌ crotonoyl-CoA(4-) + H2O | cytoplasm | 4.2.1.55 | - | -
3-hydroxyacyl-CoA dehydratase (3-hydroxybutanoyl-CoA) | (S)-3-hydroxybutanoyl-CoA(4-) ⇌ crotonoyl-CoA(4-) + H2O | cytoplasm | 4.2.1.17 | - | -
2-Methylprop-2-enoyl-CoA (2-Methylbut-2-enoyl-CoA) | 2-methylcrotonoyl-CoA(4-) + H2O ⇌ (2S,3S)-3-hydroxy-2-methylbutanoyl-CoA(4-) | cytoplasm | 4.2.1.17 | - | -
3-hydroxyacyl-CoA dehydrogenase (2-Methylacetoacetyl-CoA) | (2S,3S)-3-hydroxy-2-methylbutanoyl-CoA(4-) + NAD+ ⇌ 2-methylacetoacetyl-CoA(4-) + H+ + NADH | cytoplasm | 1.1.1.35 | - | -
3-hydroxyacyl-CoA dehydrogenase (acetoacetyl-CoA) | Acetoacetyl-CoA + H+ + NADH ⇌ (S)-3-hydroxybutanoyl-CoA(4-) + NAD+ | cytoplasm | 1.1.1.35 | - | -
beta-ketoacyl-ACP synthase | Acetyl-ACP + H+ + Malonyl-[acyl-carrier protein] → acyl carrier protein + Acetoacetyl-ACP + CO2 | cytoplasm | 2.3.1.41 | Paeniclostridium_sordellii_AF05_25__.RAST.CDS.46 and Paeniclostridium_sordellii_AF05_25__.RAST.CDS.41 | -
3-oxoacyl-[acyl-carrier-protein] reductase (n-C4:0) | Acetoacetyl-ACP + H+ + NADPH ⇌ (3R)-3-Hydroxyacyl-[acyl-carrier protein] + NADP+ | cytoplasm | 1.1.1.100 | Paeniclostridium_sordellii_AF05_25__.RAST.CDS.1641 or Paeniclostridium_sordellii_AF05_25__.RAST.CDS.43 or Paeniclostridium_sordellii_AF05_25__.RAST.CDS.1980 or Paeniclostridium_sordellii_AF05_25__.RAST.CDS.2585 or Paeniclostridium_sordellii_AF05_25__.RAST.CDS.2274 or Paeniclostridium_sordellii_AF05_25__.RAST.CDS.878 | -
Fatty acid biosynthesis (n-C18:0) | Acetoacetyl-ACP + 23 H+ + 7 Malonyl-[acyl-carrier protein] + 16 NADPH → 7 acyl carrier protein + 7 CO2 + 8 H2O + 16 NADP+ + Octadecanoyl-ACP (n-C18:0ACP) | cytoplasm | - | - | -